Organism: Marinobacter mobilis. Proteins placed by automatic annotation (unreviewed entries).

Sub-pathway: isopentenyl diphosphate from 1-deoxy-D-xylulose 5-phosphate
Step 1 of 6: 1-deoxy-D-xylulose-5-phosphate reductoisomerase (EC 1.1.1.267). Genes: dxr (SAMN04487960_10628, A0A1H2YQI2)
  2-C-methyl-D-erythritol 4-phosphate + NADP(+) = 1-deoxy-D-xylulose 5-phosphate + NADPH + H(+) [RHEA:13717]
Step 2 of 6: 2-C-methyl-D-erythritol 4-phosphate cytidylyltransferase (EC 2.7.7.60). Genes: ispD (SAMN04487960_10333, A0A1H2U855)
  2-C-methyl-D-erythritol 4-phosphate + CTP + H(+) = 4-CDP-2-C-methyl-D-erythritol + diphosphate [RHEA:13429]
Step 3 of 6: 4-(cytidine 5'-diphospho)-2-C-methyl-D-erythritol kinase (EC 2.7.1.148). Genes: ispE (SAMN04487960_107245, A0A1H3A9P1)
  4-CDP-2-C-methyl-D-erythritol + ATP = 4-CDP-2-C-methyl-D-erythritol 2-phosphate + ADP + H(+) [RHEA:18437]
Step 4 of 6: 2-C-methyl-D-erythritol 2,4-cyclodiphosphate synthase (EC 4.6.1.12). Genes: ispF (SAMN04487960_10334, A0A1H2U8C9)
  4-CDP-2-C-methyl-D-erythritol 2-phosphate = 2-C-methyl-D-erythritol 2,4-cyclic diphosphate + CMP [RHEA:23864]
Step 5 of 6: (E)-4-hydroxy-3-methylbut-2-enyl-diphosphate synthase (flavodoxin) (EC 1.17.7.3). Genes: ispG (SAMN04487960_109120, A0A1H3BQS1)
  (2E)-4-hydroxy-3-methylbut-2-enyl diphosphate + oxidized [flavodoxin] + H2O + 2 H(+) = 2-C-methyl-D-erythritol 2,4-cyclic diphosphate + reduced [flavodoxin] [RHEA:43604]
Step 6 of 6: 4-hydroxy-3-methylbut-2-enyl diphosphate reductase (EC 1.17.7.4). Genes: ispH (SAMN04487960_108215, A0A1H3B4H9)
  isopentenyl diphosphate + 2 oxidized [2Fe-2S]-[ferredoxin] + H2O = (2E)-4-hydroxy-3-methylbut-2-enyl diphosphate + 2 reduced [2Fe-2S]-[ferredoxin] + 2 H(+) [RHEA:24488]
  dimethylallyl diphosphate + 2 oxidized [2Fe-2S]-[ferredoxin] + H2O = (2E)-4-hydroxy-3-methylbut-2-enyl diphosphate + 2 reduced [2Fe-2S]-[ferredoxin] + 2 H(+) [RHEA:24825]

Pathway: isopentenyl diphosphate biosynthesis via DXP pathway (isoprenoid biosynthesis) in Marinobacter mobilis.
